Molybdopterin biosynthesis in Lebetimonas natsushimae

Class: Cofactor biosynthesis. Proteins placed by automatic annotation (unreviewed entries).

Member: molybdopterin synthase (EC 2.8.1.12). Genes: LNAT_P1648 (A0A292YBL2)
  2 [molybdopterin-synthase sulfur-carrier protein]-C-terminal-Gly-aminoethanethioate + cyclic pyranopterin phosphate + H2O = molybdopterin + 2 [molybdopterin-synthase sulfur-carrier protein]-C-terminal Gly-Gly + 2 H(+) [RHEA:26333]
Member: molybdopterin adenylyltransferase (EC 2.7.7.75). Genes: LNAT_P1329 (A0A292YG12)
  molybdopterin + ATP + H(+) = adenylyl-molybdopterin + diphosphate [RHEA:31331]
Member: molybdopterin molybdotransferase (EC 2.10.1.1). Genes: LNAT_P0463 (A0A292YBM6), LNAT_P1647 (A0A292YHH8)
  adenylyl-molybdopterin + molybdate = Mo-molybdopterin + AMP + H(+) [RHEA:35047]
Member: GTP 3',8-cyclase (EC 4.1.99.22). Genes: moaA (LNAT_P1178, A0A292YFD3)
  GTP + AH2 + S-adenosyl-L-methionine = (8S)-3',8-cyclo-7,8-dihydroguanosine 5'-triphosphate + 5'-deoxyadenosine + L-methionine + A + H(+) [RHEA:49576]
Member: cyclic pyranopterin monophosphate synthase (EC 4.6.1.17). Genes: moaC (LNAT_P1164, A0A292YCY5)
  (8S)-3',8-cyclo-7,8-dihydroguanosine 5'-triphosphate = cyclic pyranopterin phosphate + diphosphate [RHEA:49580]
